A KEGG organism pathway
Organism: Panthera leo (lion) (Eukaryotes > Animals > Mammals > Carnivora)
The steps and any description are KEGG's general ones. This genome's genes are matched to them by orthology.

[Genes]
* MCM5 (122225066): DNA replication licensing factor MCM5 [K02209; EC 5.6.2.3]
* MCM7 (122210220): DNA replication licensing factor MCM7 [K02210; EC 5.6.2.3]
* MCM4 (122211029): DNA replication licensing factor MCM4 [K02212; EC 5.6.2.3]
* POLA2 (122199749): DNA polymerase alpha subunit B [K02321]
* POLE (122203451): DNA polymerase epsilon subunit 1 [K02324; EC 2.7.7.7]
* POLE2 (122222530): DNA polymerase epsilon subunit 2 [K02325; EC 2.7.7.7]
* POLE3 (122205123): DNA polymerase epsilon subunit 3 [K02326; EC 2.7.7.7]
* POLD1 (122208350): DNA polymerase delta subunit 1 [K02327; EC 2.7.7.7]
* POLD2 (122205044): DNA polymerase delta subunit 2 [K02328]
* MCM2 (122204835): DNA replication licensing factor MCM2 [K02540; EC 5.6.2.3]
* MCM3 (122220017): DNA replication licensing factor MCM3 [K02541; EC 5.6.2.3]
* MCM6 (122225871): DNA replication licensing factor MCM6 [K02542; EC 5.6.2.3]
* PRIM1 (122224716): DNA primase small subunit [K02684; EC 2.7.7.102]
* PRIM2 (122220051): DNA primase large subunit [K02685]
* 122198425: single-strand DNA-binding protein [K03111]
* SSBP1 (122212786): single-strand DNA-binding protein [K03111]
* RNASEH1 (122216662): ribonuclease HI [K03469; EC 3.1.26.4]
* POLD3 (122199465): DNA polymerase delta subunit 3 [K03504]
* POLD4 (122200737): DNA polymerase delta subunit 4 [K03505]
* POLE4 (122215067): DNA polymerase epsilon subunit 4 [K03506; EC 2.7.7.7]
* FEN1 (122200664): flap endonuclease-1 [K04799; EC 3.1.-.-]
* PCNA (122215782): proliferating cell nuclear antigen [K04802]
* RPA1 (122206397): replication factor A1 [K07466]
* RPA2 (122227281): replication factor A2 [K10739]
* RPA3 (122208119): replication factor A3 [K10740]
* DNA2 (122202504): DNA replication ATP-dependent helicase/nuclease Dna2 [K10742; EC 5.6.2.3, 3.1.-.-]
* 122214011: ribonuclease H2 subunit A [K10743; EC 3.1.26.4]
* RNASEH2B (122203249): ribonuclease H2 subunit B [K10744]
* RNASEH2C (122200203): ribonuclease H2 subunit C [K10745]
* LIG1 (122208316): DNA ligase 1 [K10747; EC 6.5.1.1, 6.5.1.6, 6.5.1.7]
* RFC1 (122218312): replication factor C subunit 1 [K10754]
* RFC2 (122209961): replication factor C subunit 2/4 [K10755]
* RFC4 (122229745): replication factor C subunit 2/4 [K10755]
* RFC5 (122203183): replication factor C subunit 3/5 [K10756]
* RFC3 (122227445): replication factor C subunit 3/5 [K10756]

This pathway is DNA replication - Panthera leo (lion).
KEGG pathway plez03030
Class: Genetic Information Processing > Replication and repair
